Organism: Falsiruegeria mediterranea M17. Proteins placed by automatic annotation (unreviewed entries).

Sub-pathway: menaquinol from 1,4-dihydroxy-2-naphthoate
Step 2 of 2: demethylmenaquinone methyltransferase (EC 2.1.1.163); 2-methoxy-6-polyprenyl-1,4-benzoquinol methylase (EC 2.1.1.201). Genes: ubiE (TRM7615_00646, A0A2R8C401)
  a 2-demethylmenaquinol + S-adenosyl-L-methionine = a menaquinol + S-adenosyl-L-homocysteine + H(+) [RHEA:42640]
  a 2-methoxy-6-(all-trans-polyprenyl)benzene-1,4-diol + S-adenosyl-L-methionine = a 5-methoxy-2-methyl-3-(all-trans-polyprenyl)benzene-1,4-diol + S-adenosyl-L-homocysteine + H(+) [RHEA:28286]

Pathway: menaquinone biosynthesis (quinol/quinone metabolism) in Falsiruegeria mediterranea M17.
